# Glycerolipid metabolism - Nitrospina watsonii
KEGG pathway nwt00561
Organism: Nitrospina watsonii (Prokaryotes > Bacteria > Nitrospinota > Nitrospina)
Derived from the reference map by orthology, which does not show that the pathway is active here.
Class: Metabolism > Lipid metabolism

## Reactions
  Acyl phosphate + sn-Glycerol 3-phosphate => 1-Acyl-sn-glycerol 3-phosphate. Acyl phosphate + sn-Glycerol 3-phosphate <=> 1-Acyl-sn-glycerol 3-phosphate + Orthophosphate (R12241, EC 2.3.1.275). Catalysed by acyl phosphate:glycerol-3-phosphate acyltransferase: plsY (NSPWAT_2102).
  Acyl-[acyl-carrier protein] => Acyl phosphate. Acyl-[acyl-carrier protein] + Orthophosphate <=> Acyl phosphate + Acyl-carrier protein (R12240, EC 2.3.1.274). Catalysed by phosphate acyltransferase: plsX (NSPWAT_1395).
